Photosystem I in Jeongeupia USM3

Genome GCF_001808185.1 (Betaproteobacteria); 1 of 17 orthologous groups present.

- Ycf37, Photosystem I assembly protein Ycf37, contains TPR repeats (COG5714): BJP62_RS04555 (WP_168163794.1, 346 aa)
Not found in this genome: PsaA (COG5701), PsaB (COG5702), PsaC (COG5703), PsaD (COG5704), PsaE (COG5705), PsaF (COG5706), PsaI (COG5707), PsaJ (COG5708), PsaK (COG5709), PsaL (COG5710), PsaM (COG5711), Ycf4 (COG5712), Ycf3 (COG5713), Ycf33 (COG5715), LHCA5 (COG5743), PsaX (COG5745)
